Protoporphyrin-IX biosynthesis in Arenimonas fontis

Class: Porphyrin-containing compound metabolism. Proteins placed by automatic annotation (unreviewed entries).

Sub-pathway: 5-aminolevulinate from L-glutamyl-tRNA(Glu)
Step 1 of 2: glutamyl-tRNA reductase (EC 1.2.1.70). Genes: hemA (F0415_10435, A0A5B2Z8D9)
  (S)-4-amino-5-oxopentanoate + tRNA(Glu) + NADP(+) = L-glutamyl-tRNA(Glu) + NADPH + H(+) [RHEA:12344]
Step 2 of 2: glutamate-1-semialdehyde 2,1-aminomutase (EC 5.4.3.8). Genes: hemL (F0415_10005, A0A5B2Z6D2)
  (S)-4-amino-5-oxopentanoate = 5-aminolevulinate [RHEA:14265]

Sub-pathway: coproporphyrinogen-III from 5-aminolevulinate
Step 1 of 4: porphobilinogen synthase (EC 4.2.1.24). Genes: hemB (F0415_08275, A0A5B2Z9S9)
  2 5-aminolevulinate = porphobilinogen + 2 H2O + H(+) [RHEA:24064]
Step 2 of 4: hydroxymethylbilane synthase (EC 2.5.1.61). Genes: hemC (F0415_07880, A0A5B2ZAP0)
  4 porphobilinogen + H2O = hydroxymethylbilane + 4 NH4(+) [RHEA:13185]
Step 3 of 4: uroporphyrinogen-III synthase (EC 4.2.1.75). Genes: F0415_08615 (A0A5B2Z7M1)
  hydroxymethylbilane = uroporphyrinogen III + H2O [RHEA:18965]
Step 4 of 4: uroporphyrinogen decarboxylase (EC 4.1.1.37). Genes: hemE (F0415_04455, A0A5B2Z8Y1)
  uroporphyrinogen III + 4 H(+) = coproporphyrinogen III + 4 CO2 [RHEA:19865]

Sub-pathway: protoporphyrinogen-IX from coproporphyrinogen-III (AdoMet route)
Step 1 of 1: coproporphyrinogen dehydrogenase (EC 1.3.98.3). Genes: hemN (F0415_06090, A0A5B2ZCG7)
  coproporphyrinogen III + 2 S-adenosyl-L-methionine = protoporphyrinogen IX + 2 5'-deoxyadenosine + 2 L-methionine + 2 CO2 [RHEA:15425]

Sub-pathway: protoporphyrinogen-IX from coproporphyrinogen-III (O2 route)
Step 1 of 1: coproporphyrinogen oxidase (EC 1.3.3.3). Genes: hemF (F0415_08155, A0A5B2ZAT5)
  coproporphyrinogen III + O2 + 2 H(+) = protoporphyrinogen IX + 2 CO2 + 2 H2O [RHEA:18257]

Sub-pathway: protoporphyrin-IX from protoporphyrinogen-IX
Step 1 of 1. Genes: F0415_03955 (A0A5B2ZCD6)
  protoporphyrinogen IX + 3 A = protoporphyrin IX + 3 AH2 [RHEA:62000]
